Krt71
Organism: Rattus norvegicus (translated from human by orthology)
Evidence: text mining, prediction, high-throughput screens or automatic expansion of pathway diagrams; not curated as such by hand
Identifier: D3ZXB7

Text-mined or predicted regulation:
- Transcription factors without a cited paper, each regulates transcription of Krt71: A0A8I5ZMQ8, Egr1, Hnf4a [PAZAR, DoRothEA confidence D]